KBase model GCF_000016785.1: Thiamine metabolism
Organism: Thermotoga petrophila RKU-1
6 reactions and 3 genes.
The model file names no subsystems; reactions are grouped by the subsystem or pathway that their identifiers have in BiGG, VMH, KEGG or MetaCyc, so a group may be only a fragment of its pathway.

- ATP + Toxopyrimidine <-> ADP + H+ + 4-Amino-5-phosphomethyl-2-methylpyrimidine in the cytosol. ATP:4-amino-5-hydroxymethyl-2-methylpyrimidine 5-phosphotransferase (EC 2.7.1.49), encoded by TPET_RS00705. KEGG R03471.
- ATP + H+ + 4-Amino-5-phosphomethyl-2-methylpyrimidine <-> ADP + 4-Amino-2-methyl-5-diphosphomethylpyrimidine in the cytosol. ATP:4-amino-2-methyl-5-phosphomethylpyrimidine phosphotransferase (EC 2.7.4.7), encoded by TPET_RS00705. KEGG R04509.
- 4-Methyl-5--2-phosphoethyl-thiazole + 4-Amino-2-methyl-5-diphosphomethylpyrimidine <-> PPi + Thiamine phosphate in the cytosol. 2-methyl-4-amino-5-hydroxymethylpyrimidine-diphosphate:4-methyl-5-(2-phosphoethyl)-thiazole 2-methyl-4-aminopyridine-5-methenyltransferase (EC 2.5.1.3), encoded by TPET_RS00705. KEGG R03223.
- ADP + H+ + Thiamine phosphate -> ATP + Thiamin in the cytosol. ATP:thiamine phosphotransferase (EC 2.7.1.89), no gene assigned. KEGG R02134.
- ATP + Thiamin <-> AMP + TPP + H+ in the cytosol. ATP:thiamine diphosphotransferase (EC 2.7.6.2), encoded by TPET_RS00195. KEGG R00619.
- Pyruvate + H+ + Glyceraldehyde3-phosphate -> CO2 + 1-deoxy-D-xylulose5-phosphate in the cytosol. 1-Deoxy-D-xylulose-5-phosphate pyruvate-lyase (carboxylating) (EC 2.2.1.7), encoded by TPET_RS05385. KEGG R05636.

Genes: TPET_RS00705, TPET_RS00195, TPET_RS05385